phaeogem Schizocladia ischiensis: protein S-nitrosylation and denitrosylation
Organism: Schizocladia ischiensis
3 reactions and 2 genes.

- a [protein] 3-nitrosothio-L-alanine + glutathione <=> a [protein]-L-cysteine + S-nitrosoglutathione in the cytosol. RXN-17887, no gene assigned.
- S-nitrosoglutathione + NADH + H+ => S-(hydroxysulfenamide)glutathione + NAD+ in the cytosol. RXN-17884, encoded by (S_ischiensis_contig67_17594_1) or (S_ischiensis_contig19_4939_1).
- S-(hydroxysulfenamide)glutathione + glutathione => glutathione disulfide + hydroxylamine in the cytosol. RXN-17886, no gene assigned.

Genes: S_ischiensis_contig67_17594_1, S_ischiensis_contig19_4939_1